Ascorbate and aldarate metabolism - Providencia zhijiangensis
KEGG pathway pzj00053
Organism: Providencia zhijiangensis (Prokaryotes > Bacteria > Enterobacteria > Providencia)
Projected from a reference pathway through KEGG orthologs, so not all of it need apply to this organism.
Only part of this genome's gene assignments is listed here.
Class: Metabolism > Carbohydrate metabolism

Ascorbate degradation, ascorbate => D-xylulose-5P (module M00550, complete in this genome)
(1) Ascorbate => L-Ascorbate 6-phosphate. Protein N(pi)-phospho-L-histidine + Ascorbate <=> Protein histidine + L-Ascorbate 6-phosphate (R07671, EC 2.7.1.194). Catalysed by ascorbate PTS system EIIB component: QS795_000120.
(2) L-Ascorbate 6-phosphate => 3-Dehydro-L-gulonate 6-phosphate. L-Ascorbate 6-phosphate + H2O <=> 3-Dehydro-L-gulonate 6-phosphate (R07677, EC 3.1.1.-). Catalysed by L-ascorbate 6-phosphate lactonase: ulaG (QS795_000130).
(3) 3-Dehydro-L-gulonate 6-phosphate => L-Xylulose 5-phosphate. Reaction R07125.
(4) L-Xylulose 5-phosphate => L-Ribulose 5-phosphate. Reaction R03244.
(5) L-Ribulose 5-phosphate <=> D-Xylulose 5-phosphate (R05850, EC 5.1.3.4). Catalysed by L-ribulose-5-phosphate 4-epimerase: araD (QS795_015345).

Further reactions
* 3-Dehydro-L-gulonate => 3-Dehydro-L-gulonate 6-phosphate. 3-Dehydro-L-gulonate + ATP <=> 3-Dehydro-L-gulonate 6-phosphate + ADP (R07127, EC 2.7.1.53). Catalysed by L-xylulokinase: QS795_015380.

Modules complete in this genome
* Ascorbate degradation, ascorbate => D-xylulose-5P (M00550)
